Lipid A biosynthesis in Atlantibacter hermannii ATCC 33651

Genome GCF_008064855.1 (Gammaproteobacteria); 9 of 9 orthologous groups present.

- LpxA, Acyl-[acyl carrier protein]--UDP-N-acetylglucosamine O-acyltransferase (COG1043; EC 2.3.1.129): FV157_RS12080 (WP_002436971.1, 262 aa)
  a (3R)-hydroxyacyl-[ACP] + UDP-N-acetyl-alpha-D-glucosamine = a UDP-3-O-[(3R)-3-hydroxyacyl]-N-acetyl-alpha-D-glucosamine + holo-[ACP]
- LpxC, UDP-3-O-acyl-N-acetylglucosamine deacetylase (COG0774; EC 3.5.1.108): FV157_RS04625 (WP_002434384.1, 305 aa)
  a UDP-3-O-[(3R)-3-hydroxyacyl]-N-acetyl-alpha-D-glucosamine + H2O = a UDP-3-O-[(3R)-3-hydroxyacyl]-alpha-D-glucosamine + acetate
- LpxD, UDP-3-O-[3-hydroxymyristoyl] glucosamine N-acyltransferase (COG1044; EC 2.3.1.191): FV157_RS12070 (WP_002436967.1, 341 aa)
  a UDP-3-O-[(3R)-3-hydroxyacyl]-alpha-D-glucosamine + a (3R)-hydroxyacyl-[ACP] = a UDP-2-N,3-O-bis[(3R)-3-hydroxyacyl]-alpha-D-glucosamine + holo-[ACP] + H(+)
- LpxB, Lipid A disaccharide synthetase (COG0763; EC 2.4.1.182): FV157_RS12085 (WP_002436973.1, 382 aa)
  a lipid X + a UDP-2-N,3-O-bis[(3R)-3-hydroxyacyl]-alpha-D-glucosamine = a lipid A disaccharide + UDP + H(+)
- LpxK, Tetraacyldisaccharide-1-P 4'-kinase (Lipid A 4'-kinase) (COG1663; EC 2.7.1.130): FV157_RS15670 (WP_148052632.1, 325 aa)
  a lipid A disaccharide + ATP = a lipid IVA + ADP + H(+)
- KdsA, 3-deoxy-D-manno-octulosonic acid (KDO) 8-phosphate synthase (COG2877; EC 2.5.1.55): FV157_RS19760 (WP_002437222.1, 284 aa)
  D-arabinose 5-phosphate + phosphoenolpyruvate + H2O = 3-deoxy-alpha-D-manno-2-octulosonate-8-phosphate + phosphate
- KdsB, CMP-2-keto-3-deoxyoctulosonic acid synthetase (COG1212; EC 2.7.7.38): FV157_RS15685 (WP_148052634.1, 248 aa)
  3-deoxy-alpha-D-manno-oct-2-ulosonate + CTP = CMP-3-deoxy-beta-D-manno-octulosonate + diphosphate
- KdtA, 3-deoxy-D-manno-octulosonic-acid transferase (COG1519; EC 2.4.99.12;EC 2.4.99.13): FV157_RS07665 (WP_043866249.1, 425 aa)
  a lipid IVA + CMP-3-deoxy-beta-D-manno-octulosonate = an alpha-Kdo-(2->6)-lipid IVA + CMP + H(+); an alpha-Kdo-(2->6)-lipid IVA + CMP-3-deoxy-beta-D-manno-octulosonate = an alpha-Kdo-(2->4)-alpha-Kdo-(2->6)-lipid IVA + CMP + H(+)
- LpxP, Palmitoleoyl-ACP: Kdo2-lipid-IV acyltransferase (COG1560; EC 2.3.1.242): FV157_RS00345 (WP_002435071.1, 306 aa), FV157_RS16275 (WP_002462907.1, 324 aa), FV157_RS17815 (WP_148053111.1, 308 aa)
  (9Z)-hexadecenoyl-[ACP] + alpha-Kdo-(2->4)-alpha-Kdo-(2->6)-lipid IVA (E. coli) = (9Z)-hexadecenoyl-(Kdo)2-lipid IVA (E. coli) + holo-[ACP]
